Organism: Anaerobranca californiensis DSM 14826. Proteins placed by automatic annotation (unreviewed entries).

Sub-pathway: IMP from hypoxanthine
Step 1 of 1: hypoxanthine phosphoribosyltransferase (EC 2.4.2.8). Genes: SAMN02745227_01434 (A0A1M6PH76)
  IMP + diphosphate = hypoxanthine + 5-phospho-alpha-D-ribose 1-diphosphate [RHEA:17973]
  GMP + diphosphate = guanine + 5-phospho-alpha-D-ribose 1-diphosphate [RHEA:25424]

Pathway: IMP biosynthesis via salvage pathway (purine metabolism) in Anaerobranca californiensis DSM 14826.
